Organism: Rattus norvegicus (translated from human by orthology)
Evidence: text mining, prediction, high-throughput screens or automatic expansion of pathway diagrams; not curated as such by hand

Text-mined or predicted regulation:
- Transcription factors without a cited paper, each regulates transcription of [this gene product]: A0A8I5ZMQ8, Egr1, Foxa1, Gata2, Gata3, Tal1, Tfap2c [PAZAR, DoRothEA confidence D]

Target: Actrt1
Identifier: Q5XIK1
Protein name: Actin-related protein T1